A KEGG organism pathway
Organism: Otolemur garnettii (small-eared galago) (Eukaryotes > Animals > Mammals > Primates)
The steps and any description are KEGG's general ones. This genome's genes are matched to them by orthology.

Interactions and regulation (reference wiring, genes placed by orthology):
  Key: -> activation, -| inhibition, => induced expression, =| repressed expression, --- binding, -+- dissociation, ..> indirect effect, -/- lost interaction, ... state change.
  INS -> INSR
  INSR -> IRS1/IRS2/IRS4
  IRS1/IRS2/IRS4 -> PIK3CB group (PIK3CB, PIK3CD, PIK3CA, PIK3R1, PIK3R3, PIK3R2)
  PIK3CB group -> Phosphatidylinositol-3,4,5-trisphosphate
  Phosphatidylinositol-3,4,5-trisphosphate -> AKT1/AKT3/AKT2
  AKT1/AKT3/AKT2 -> ADCY1 group (ADCY1, ADCY2, ADCY3, ADCY4, ADCY5, ADCY6, ADCY7, ADCY8, ADCY9)
  AKT1/AKT3/AKT2 -| FOXO1/FOXO3 (phosphorylation)
  AKT1/AKT3/AKT2 -> MTOR/RPTOR/AKT1S1 (phosphorylation)
  AKT1/AKT3/AKT2 -> PRKAA1 group (PRKAA1, PRKAA2, PRKAB1, PRKAB2, PRKAG2, PRKAG1, PRKAG3) (indirect effect)
  ADCY1 group -> 3',5'-Cyclic AMP
  3',5'-Cyclic AMP -> PRKACA/PRKACB
  PRKACA/PRKACB -| FOXO1/FOXO3 (phosphorylation)
  FOXO1/FOXO3 => SOD2; CAT; ATG5
  PRKAA1 group -| MTOR/RPTOR/AKT1S1
  MTOR/RPTOR/AKT1S1 -> RPS6KB2/RPS6KB1 (phosphorylation)
  IGF1 -> IGF1R
  IGF1R -> HRAS/KRAS/NRAS
  HRAS/KRAS/NRAS -> PIK3CB group
  INS/IGF1 -> IGF1R
  IGF1R -> IRS1; PIK3CB group
  IRS1 -> PIK3CB group
  AKT1/AKT3/AKT2 -| FOXO3 (phosphorylation)
  AKT1/AKT3/AKT2 -> MTOR/RPTOR (phosphorylation)
  FOXO3 => SOD2 group (SOD2, SOD1, 100952149 [SOD1], 100957400 [SOD1]); HSPA1L group (HSPA1L, HSPA8, HSPA6, CRYAB, 100945458 [HSPA1_6_8], 100946722 [HSPA1_6_8])
  MTOR/RPTOR -> RPS6KB2/RPS6KB1 (phosphorylation)
  MTOR/RPTOR -| EIF4EBP2
  EIF4EBP2 => SOD2 group; HSPA1L group
  SIRT1 -> FOXO1/FOXO3
  PRKAA1 group -| MTOR/RPTOR
  HDAC2/HDAC1/100949586 [HDAC1_2] -| SIRT1 (indirect effect)
  INSR -> IRS1; PIK3CB/PIK3CD/PIK3CA
  IRS1 -> PIK3CB/PIK3CD/PIK3CA
  PIK3CB/PIK3CD/PIK3CA -> Phosphatidylinositol-3,4,5-trisphosphate
  RPS6KB2/RPS6KB1 -| FOXA2
  FOXA2 => SOD2; CAT
  FOXO3 => SOD2; CAT
  SIRT1 -> FOXO3

Genes:
  PIK3CB (100947138): phosphatidylinositol 4,5-bisphosphate 3-kinase catalytic subunit beta isoform [K00922; EC 2.7.1.153]
  PIK3CD (100953367): phosphatidylinositol 4,5-bisphosphate 3-kinase catalytic subunit delta isoform [K00922; EC 2.7.1.153]
  PIK3CA (100954109): phosphatidylinositol 4,5-bisphosphate 3-kinase catalytic subunit alpha isoform [K00922; EC 2.7.1.153]
  PIK3R1 (100949858): phosphatidylinositol 3-kinase regulatory subunit alpha isoform X1 [K02649]
  PIK3R3 (100952580): phosphatidylinositol 3-kinase regulatory subunit gamma isoform X2 [K02649]
  PIK3R2 (100956838): phosphatidylinositol 3-kinase regulatory subunit beta isoform X1 [K02649]
  HRAS (100951644): GTPase HRas isoform X1 [K02833]
  HSPA1L (100945147): heat shock 70 kDa protein 1-like [K03283]
  100945458: heat shock 70 kDa protein 1 [K03283]
  100946722: heat shock 70 kDa protein 1 [K03283]
  HSPA8 (100956095): heat shock cognate 71 kDa protein [K03283]
  HSPA6 (100959513): LOW QUALITY PROTEIN: heat shock 70 kDa protein 6 [K03283]
  CLPB (100942640): ATP-dependent Clp protease ATP-binding subunit ClpB [K03695]
  CAT (100942335): catalase [K03781; EC 1.11.1.6]
  PRKACA (100964083): cAMP-dependent protein kinase catalytic subunit alpha isoform X1 [K04345; EC 2.7.11.11]
  PRKACB (100966533): cAMP-dependent protein kinase catalytic subunit beta isoform X1 [K04345; EC 2.7.11.11]
  AKT1 (100945977): RAC-alpha serine/threonine-protein kinase [K04456; EC 2.7.11.1]
  AKT3 (100955276): RAC-gamma serine/threonine-protein kinase [K04456; EC 2.7.11.1]
  AKT2 (100959825): RAC-beta serine/threonine-protein kinase isoform X1 [K04456; EC 2.7.11.1]
  INS (100958310): insulin isoform X1 [K04526]
  INSR (100962237): insulin receptor isoform X3 [K04527; EC 2.7.10.1]
  SOD2 (100953881): superoxide dismutase [Mn], mitochondrial [K04564; EC 1.15.1.1]
  SOD1 (100948748): superoxide dismutase [Cu-Zn] [K04565; EC 1.15.1.1]
  100952149: superoxide dismutase [Cu-Zn]-like [K04565; EC 1.15.1.1]
  100957400: superoxide dismutase [Cu-Zn]-like [K04565; EC 1.15.1.1]
  RPS6KB2 (100940650): ribosomal protein S6 kinase beta-2 isoform X5 [K04688; EC 2.7.11.1]
  RPS6KB1 (100945805): ribosomal protein S6 kinase beta-1 isoform X1 [K04688; EC 2.7.11.1]
  IGF1R (100944394): insulin-like growth factor 1 receptor isoform X1 [K05087; EC 2.7.10.1]
  IGF1 (100951094): insulin-like growth factor I isoform X1 [K05459]
  HDAC2 (100942963): histone deacetylase 2 [K06067; EC 3.5.1.98]
  100949586: LOW QUALITY PROTEIN: histone deacetylase 2-like [K06067; EC 3.5.1.98]
  HDAC1 (100965265): histone deacetylase 1 isoform X2 [K06067; EC 3.5.1.98]
  IRS2 (100951299): LOW QUALITY PROTEIN: insulin receptor substrate 2 [K07187]
  PRKAA1 (100947892): 5'-AMP-activated protein kinase catalytic subunit alpha-1 isoform X1 [K07198; EC 2.7.11.31]
  PRKAA2 (100948837): 5'-AMP-activated protein kinase catalytic subunit alpha-2 isoform X1 [K07198; EC 2.7.11.31]
  PRKAB1 (100943975): 5'-AMP-activated protein kinase subunit beta-1 [K07199]
  PRKAB2 (100963213): 5'-AMP-activated protein kinase subunit beta-2 [K07199]
  PRKAG2 (100941359): 5'-AMP-activated protein kinase subunit gamma-2 isoform X1 [K07200]
  PRKAG1 (100944531): 5'-AMP-activated protein kinase subunit gamma-1 [K07200]
  PRKAG3 (100947945): 5'-AMP-activated protein kinase subunit gamma-3 [K07200]
  FOXO1 (100960421): forkhead box protein O1 [K07201]
  MTOR (100957753): serine/threonine-protein kinase mTOR [K07203; EC 2.7.11.1]
  RPTOR (100955618): regulatory-associated protein of mTOR isoform X1 [K07204]
  KRAS (100953050): GTPase KRas isoform X3 [K07827]
  NRAS (100949583): GTPase NRas isoform X1 [K07828]
  FOXA2 (100943696): forkhead box protein A2, hepatocyte nuclear factor 3-beta [K08035]
  ADCY1 (100955472): adenylate cyclase type 1 [K08041; EC 4.6.1.1]
  ADCY2 (100941250): LOW QUALITY PROTEIN: adenylate cyclase type 2 [K08042; EC 4.6.1.1]
  ADCY3 (100942592): LOW QUALITY PROTEIN: adenylate cyclase type 3 [K08043; EC 4.6.1.1]
  ADCY4 (100949638): adenylate cyclase type 4 [K08044; EC 4.6.1.1]
  ADCY5 (100942320): LOW QUALITY PROTEIN: adenylate cyclase type 5 [K08045; EC 4.6.1.1]
  ADCY6 (100963748): adenylate cyclase type 6 isoform X2 [K08046; EC 4.6.1.1]
  ADCY7 (100956925): adenylate cyclase type 7 [K08047; EC 4.6.1.1]
  ADCY8 (100952034): adenylate cyclase type 8 isoform X1 [K08048; EC 4.6.1.1]
  ADCY9 (100943767): adenylate cyclase type 9 isoform X2 [K08049; EC 4.6.1.1]
  ATG5 (100944238): autophagy protein 5 isoform X1 [K08339]
  FOXO3 (100948347): forkhead box protein O3 [K09408]
  CRYAB (100960925): alpha-crystallin B chain [K09542]
  SIRT1 (100966528): NAD-dependent protein deacetylase sirtuin-1 isoform X1 [K11411; EC 2.3.1.286]
  IRS1 (100958778): insulin receptor substrate 1 [K16172]
  AKT1S1 (100944265): proline-rich AKT1 substrate 1 [K16184]
  IRS4 (100953605): insulin receptor substrate 4 isoform X2 [K17446]
  EIF4EBP2 (100957579): eukaryotic translation initiation factor 4E binding protein 2 [K18644]

This pathway is Longevity regulating pathway - multiple species - Otolemur garnettii (small-eared galago).
KEGG pathway oga04213
Class: Organismal Systems > Aging
